MapMan bin: RNA biosynthesis > DNA-dependent RNA polymerase (Pol) complexes
Species: Elaeis guineensis
Database: MapMan bin assignment (PLAZA 5.0)
Identifier: 15.1
Parent bin: RNA biosynthesis
Child terms with annotated genes: RNA biosynthesis > DNA-dependent RNA polymerase (Pol) complexes > Pol I catalytic components (1); RNA biosynthesis > DNA-dependent RNA polymerase (Pol) complexes > Pol II catalytic components (3); RNA biosynthesis > DNA-dependent RNA polymerase (Pol) complexes > Pol III catalytic components (2); RNA biosynthesis > DNA-dependent RNA polymerase (Pol) complexes > Pol IV catalytic components (2); RNA biosynthesis > DNA-dependent RNA polymerase (Pol) complexes > Pol V catalytic components (2); RNA biosynthesis > DNA-dependent RNA polymerase (Pol) complexes > Pol I-V shared regulatory components (22)

RNA biosynthesis > DNA-dependent RNA polymerase (Pol) complexes > Pol I catalytic components (1):
- p5.00_sc00086_p0034

RNA biosynthesis > DNA-dependent RNA polymerase (Pol) complexes > Pol II catalytic components (3):
- p5.00_sc00013_p0205
- p5.00_sc00014_p0115
- p5.00_sc00083_p0049

RNA biosynthesis > DNA-dependent RNA polymerase (Pol) complexes > Pol III catalytic components (2):
p5.00_sc00512_p0005, p5.00_sc00280_p0001

RNA biosynthesis > DNA-dependent RNA polymerase (Pol) complexes > Pol IV catalytic components (2):
p5.00_sc00035_p0023, p5.00_sc00016_p0097

RNA biosynthesis > DNA-dependent RNA polymerase (Pol) complexes > Pol V catalytic components (2):
- p5.00_sc00004_p0214
- p5.00_sc00035_p0023

RNA biosynthesis > DNA-dependent RNA polymerase (Pol) complexes > Pol I-V shared regulatory components (22):
p5.00_sc00017_p0053, p5.00_sc00257_p0012, p5.00_sc00145_p0008, p5.00_sc00007_p0279, p5.00_sc00086_p0009, p5.00_sc00089_p0028, p5.00_sc00009_p0106, p5.00_sc02175_p0001, p5.00_sc00006_p0035, p5.00_sc00035_p0160, p5.00_sc00037_p0171, p5.00_sc00094_p0011, p5.00_sc00016_p0120, p5.00_sc00006_p0218, p5.00_sc00145_p0007, p5.00_sc00094_p0012, p5.00_sc00092_p0040, p5.00_sc00109_p0007, p5.00_sc00002_p0213, p5.00_sc00169_p0019, p5.00_sc00004_p0317, p5.00_sc00053_p0041
